Organism: Saccharomonospora xinjiangensis XJ-54. Proteins placed by automatic annotation (unreviewed entries).

Member: glycine hydroxymethyltransferase (EC 2.1.2.1). Genes: glyA (SacxiDRAFT_0632, I0UYF1)
  (6R)-5,10-methylene-5,6,7,8-tetrahydrofolate + glycine + H2O = (6S)-5,6,7,8-tetrahydrofolate + L-serine [RHEA:15481]
Member: methylenetetrahydrofolate reductase (NADH) (EC 1.5.1.54); methylenetetrahydrofolate reductase [NAD(P)H] (EC 1.5.1.20). Genes: SacxiDRAFT_3507 (I0V6F3)
  (6S)-5-methyl-5,6,7,8-tetrahydrofolate + NAD(+) = (6R)-5,10-methylene-5,6,7,8-tetrahydrofolate + NADH + H(+) [RHEA:19821]
Member: methylenetetrahydrofolate dehydrogenase (NADP(+)) (EC 1.5.1.5); methenyltetrahydrofolate cyclohydrolase (EC 3.5.4.9). Genes: folD (SacxiDRAFT_1505, I0V0U9)
  (6R)-5,10-methylene-5,6,7,8-tetrahydrofolate + NADP(+) = (6R)-5,10-methenyltetrahydrofolate + NADPH [RHEA:22812]
  (6R)-5,10-methenyltetrahydrofolate + H2O = (6R)-10-formyltetrahydrofolate + H(+) [RHEA:23700]

Pathway: tetrahydrofolate interconversion (one-carbon metabolism) in Saccharomonospora xinjiangensis XJ-54.
